# Cell cycle organisation > cytokinesis > phragmoplast disassembly > Katanin ATP-dependent microtubule severing complex

Organism: Selaginella moellendorffii
Source: MapMan bin assignment (PLAZA 5.0)

Cell cycle organisation > cytokinesis > phragmoplast disassembly > Katanin ATP-dependent microtubule severing complex > catalytic component (1):
- SMO361G0775

Cell cycle organisation > cytokinesis > phragmoplast disassembly > Katanin ATP-dependent microtubule severing complex > regulatory component (2):
SMO139G0135, SMO147G0186

Identifier: 13.4.4.2
Parent bin: Cell cycle organisation > cytokinesis > phragmoplast disassembly
Child terms with annotated genes: Cell cycle organisation > cytokinesis > phragmoplast disassembly > Katanin ATP-dependent microtubule severing complex > catalytic component (1); Cell cycle organisation > cytokinesis > phragmoplast disassembly > Katanin ATP-dependent microtubule severing complex > regulatory component (2)
